# Photosynthesis > photophosphorylation > cytochrome b6/f complex > assembly > assembly factor (HCF164)

Organism: Lactuca sativa
Source: MapMan bin assignment (PLAZA 5.0)

Genes assigned to this bin (2):
- Lsat_1_v5_gn_5_160121
- Lsat_1_v5_gn_3_94020

Identifier: 1.1.2.9.5
Parent bin: Photosynthesis > photophosphorylation > cytochrome b6/f complex > assembly
